Ubiquinone biosynthesis in Grallaria varia

Class: Cofactor biosynthesis. Proteins placed by automatic annotation (unreviewed entries).

Member: 4-hydroxybenzoate polyprenyltransferase (EC 2.5.1.39). Genes: Ubiad1 (GRAVAR_R04490, A0A7K8ZV65)
  all-trans-decaprenyl diphosphate + 4-hydroxybenzoate = 4-hydroxy-3-(all-trans-decaprenyl)benzoate + diphosphate [RHEA:44564]
  menadiol + (2E,6E,10E)-geranylgeranyl diphosphate = menaquinol-4 + diphosphate [RHEA:74083]
Other members. Genes: Coq8a (GRAVAR_R09583, A0A7K8ZDI2), Coq9 (GRAVAR_R06269, A0A7K8ZTW5)
